Linoleic acid metabolism - Numenius arquata (Eurasian curlew)
KEGG pathway narq00591
Organism: Numenius arquata (Eurasian curlew) (Eukaryotes > Animals > Birds > other Neoaves)
The steps and any description are KEGG's general ones. This genome's genes are matched to them by orthology.
Only part of this genome's gene assignments is listed here.
Class: Metabolism > Lipid metabolism

Reactions:
Phosphatidylcholine => Linoleate. Phosphatidylcholine + H2O <=> 1-Acyl-sn-glycero-3-phosphocholine + Linoleate (R07064, EC 3.1.1.4). Catalysed by secretory phospholipase A2: PLA2G12A (141464614), PLA2G12B (141469532), PLA2G1B (141472580), PLA2G3 (141472632), 141474043, 141474071, 141474648; phospholipase B1, membrane-associated: PLB1 (141479614); cytosolic phospholipase A2: 141465229, 141465230, 141465529, PLA2G4A (141467621); calcium-independent phospholipase A2: PLA2G6 (141479335).
Linoleate => 9(10)-EpOME. Linoleate + Oxygen + NADPH + H+ <=> 9(10)-EpOME + NADP+ + H2O (R07055, EC 1.14.14.1). Catalysed by cytochrome P450 family 2 subfamily J: 141466999.
Linoleate => 12(13)-EpOME. Linoleate + Oxygen + NADPH + H+ <=> 12(13)-EpOME + NADP+ + H2O (R07056, EC 1.14.14.1). Catalysed by cytochrome P450 family 2 subfamily J: 141466999.
